Protein modification > tyrosine sulfation
Setaria italica, MapMan bin assignment (PLAZA 5.0)

Identifier: 18.6
Parent bin: Protein modification
Child terms with annotated genes: Protein modification > tyrosine sulfation > tyrosyl protein sulfotransferase (1)

Protein modification > tyrosine sulfation > tyrosyl protein sulfotransferase (1):
- Seita.4G067100
